Valine, leucine and isoleucine biosynthesis - Candidatus Megaera endosymbiont of Mesostigma viride
KEGG pathway menm00290
Organism: Candidatus Megaera endosymbiont of Mesostigma viride (Prokaryotes > Bacteria > Alphaproteobacteria > Megaera)
Genes are placed on KEGG's reference pathway by orthology. The organism may not use every step.
Class: Metabolism > Amino acid metabolism

Reactions
- 3-Methyl-2-oxobutanoic acid => L-Valine. L-Valine + 2-Oxoglutarate <=> 3-Methyl-2-oxobutanoic acid + L-Glutamate (R01214, EC 2.6.1.42). Catalysed by branched-chain amino acid aminotransferase: LF888_01730.
- (S)-3-Methyl-2-oxopentanoic acid => L-Isoleucine. L-Isoleucine + 2-Oxoglutarate <=> (S)-3-Methyl-2-oxopentanoic acid + L-Glutamate (R02199, EC 2.6.1.42). Catalysed by branched-chain amino acid aminotransferase: LF888_01730.
- L-Leucine <=> 4-Methyl-2-oxopentanoate. L-Leucine + 2-Oxoglutarate <=> 4-Methyl-2-oxopentanoate + L-Glutamate (R01090, EC 2.6.1.42). Catalysed by branched-chain amino acid aminotransferase: LF888_01730.
